# RNA processing > tRNA modification > tRNA methylation > tRNA adenine-N6-methyltransferase

Organism: Solanum tuberosum
Source: MapMan bin assignment (Mercator4 v7, UniTato)

Genes assigned to this bin (1):
- Soltu.DM.11G005030

Identifier: 15.5.1.14
Parent bin: RNA processing > tRNA modification > tRNA methylation
